Fatty acid biosynthesis in Virgibacillus pantothenticus

Class: Lipid metabolism. Proteins placed by automatic annotation (unreviewed entries).

Member: beta-ketoacyl-[acyl-carrier-protein] synthase III (EC 2.3.1.180); branched-chain beta-ketoacyl-[acyl-carrier-protein] synthase (EC 2.3.1.300). Genes: fabH (AFK71_04225, A0A0L0QTY8)
  malonyl-[ACP] + acetyl-CoA + H(+) = 3-oxobutanoyl-[ACP] + CO2 + CoA [RHEA:12080]
  2-methylpropanoyl-CoA + malonyl-[ACP] + H(+) = 4-methyl-3-oxopentanoyl-[ACP] + CO2 + CoA [RHEA:42268]
  butanoyl-CoA + malonyl-[ACP] + H(+) = 3-oxohexanoyl-[ACP] + CO2 + CoA [RHEA:42248]
  3-methylbutanoyl-CoA + malonyl-[ACP] + H(+) = 5-methyl-3-oxohexanoyl-[ACP] + CO2 + CoA [RHEA:42272]
  hexanoyl-CoA + malonyl-[ACP] + H(+) = 3-oxooctanoyl-[ACP] + CO2 + CoA [RHEA:42256]
  propanoyl-CoA + malonyl-[ACP] + H(+) = 3-oxopentanoyl-[ACP] + CO2 + CoA [RHEA:42244]
  (2S)-2-methylbutanoyl-CoA + malonyl-[ACP] + H(+) = (4S)-4-methyl-3-oxohexanoyl-[ACP] + CO2 + CoA [RHEA:42276]
  heptanoyl-CoA + malonyl-[ACP] + H(+) = 3-oxononanoyl-[ACP] + CO2 + CoA [RHEA:42260]
  pentanoyl-CoA + malonyl-[ACP] + H(+) = 3-oxoheptanoyl-[ACP] + CO2 + CoA [RHEA:42252]
Member: 3-oxoacyl-[acyl-carrier-protein] reductase (EC 1.1.1.100). Genes: AFK71_17255 (A0A0L0QPI6)
  a (3R)-hydroxyacyl-[ACP] + NADP(+) = a 3-oxoacyl-[ACP] + NADPH + H(+) [RHEA:17397]
Member: beta-ketoacyl-[acyl-carrier-protein] synthase I (EC 2.3.1.41); beta-ketoacyl-[acyl-carrier-protein] synthase II (EC 2.3.1.179). Genes: AFK71_04230 (A0A0L0QU44)
  a fatty acyl-[ACP] + malonyl-[ACP] + H(+) = a 3-oxoacyl-[ACP] + holo-[ACP] + CO2 [RHEA:22836]
  (9Z)-hexadecenoyl-[ACP] + malonyl-[ACP] + H(+) = 3-oxo-(11Z)-octadecenoyl-[ACP] + holo-[ACP] + CO2 [RHEA:55040]
Other members. Genes: acpP (AFK71_17260, A0A0L0QNN4), AFK71_19030 (A0A0L0QPH7), acpP (AFK71_06355, A0A0L0QSZ7)
